# One carbon pool by folate - Streptomyces finlayi
KEGG pathway sfiy00670
Organism: Streptomyces finlayi (Prokaryotes > Bacteria > Actinomycetota > Streptomyces)
Projected from a reference pathway through KEGG orthologs, so not all of it need apply to this organism.
Class: Metabolism > Metabolism of cofactors and vitamins

Methionine degradation (module M00035, complete in this genome)
(1) L-Methionine => S-Adenosyl-L-methionine. Orthophosphate + Diphosphate + S-Adenosyl-L-methionine <=> ATP + L-Methionine + H2O (R00177, EC 2.5.1.6). Catalysed by S-adenosylmethionine synthetase: F0344_16525, F0344_31200, F0344_34900.
(2) S-Adenosyl-L-methionine => S-Adenosyl-L-homocysteine. S-Adenosyl-L-methionine + DNA cytosine <=> S-Adenosyl-L-homocysteine + 5-Methylcytosine in DNA (R04858, EC 2.1.1.37). Catalysed by DNA (cytosine-5)-methyltransferase 1: F0344_08030, F0344_23880.
(3) S-Adenosyl-L-homocysteine => L-Homocysteine. S-Adenosyl-L-homocysteine + H2O <=> Adenosine + L-Homocysteine (R00192, EC 3.13.2.1). Catalysed by adenosylhomocysteinase: F0344_16585, F0344_22330.
(4) L-Serine + L-Homocysteine => L-Cystathionine. L-Serine + L-Homocysteine <=> L-Cystathionine + H2O (R01290, EC 4.2.1.22). Catalysed by cystathionine beta-synthase: F0344_21965.

C1-unit interconversion, prokaryotes (module M00140, partly present)
(1) Tetrahydrofolate <=> 5,10-Methylenetetrahydrofolate. 5,10-Methylenetetrahydrofolate + Glycine + H2O <=> Tetrahydrofolate + L-Serine (R00945, EC 2.1.2.1). Catalysed by glycine hydroxymethyltransferase: F0344_09455, F0344_09970.
(2) 5,10-Methylenetetrahydrofolate <=> 5,10-Methenyltetrahydrofolate. 5,10-Methylenetetrahydrofolate + NADP+ <=> 5,10-Methenyltetrahydrofolate + NADPH (R01220, EC 1.5.1.5). Catalysed by methylenetetrahydrofolate dehydrogenase (NADP+) / methenyltetrahydrofolate cyclohydrolase: F0344_13340.
(3) 5,10-Methenyltetrahydrofolate <=> 10-Formyltetrahydrofolate. 5,10-Methenyltetrahydrofolate + H2O <=> 10-Formyltetrahydrofolate + H+ (R01655, EC 3.5.4.9). Catalysed by methylenetetrahydrofolate dehydrogenase (NADP+) / methenyltetrahydrofolate cyclohydrolase: F0344_13340.
(4) 10-Formyltetrahydrofolate <=> Tetrahydrofolate. Reaction R00943. No gene is listed for this step.

Further reactions
* L-Cystathionine => L-Cysteine. L-Cystathionine + H2O <=> L-Cysteine + Ammonia + 2-Oxobutanoate (R01001, EC 4.4.1.1). Catalysed by cystathionine gamma-lyase: F0344_17600.
* Betaine aldehyde => Betaine. Betaine aldehyde + NAD+ + H2O <=> Betaine + NADH + 2 H+ (R02565, EC 1.2.1.8). Catalysed by betaine-aldehyde dehydrogenase: F0344_03225, F0344_08580, F0344_08615.
* Betaine aldehyde => Betaine. Betaine aldehyde + NADP+ + H2O <=> Betaine + NADPH + 2 H+ (R02566, EC 1.2.1.8). Catalysed by betaine-aldehyde dehydrogenase: F0344_03225, F0344_08580, F0344_08615.
* 5-Methyltetrahydrofolate <=> Tetrahydrofolate. 5-Methyltetrahydrofolate + L-Homocysteine <=> Tetrahydrofolate + L-Methionine (R00946, EC 2.1.1.13). Catalysed by 5-methyltetrahydrofolate--homocysteine methyltransferase: metH (F0344_30195).
* Tetrahydrofolate <=> 5,10-Methylenetetrahydrofolate. [Protein]-S8-aminomethyldihydrolipoyllysine + Tetrahydrofolate <=> Dihydrolipoylprotein + 5,10-Methylenetetrahydrofolate + Ammonia (R04125, EC 2.1.2.10). Catalysed by glycine cleavage system T protein (aminomethyltransferase): gcvT (F0344_09445).
* 5,10-Methylenetetrahydrofolate <=> Tetrahydrofolate. 5,10-Methylenetetrahydrofolate + dUMP + NADPH + H+ <=> Tetrahydrofolate + dTMP + NADP+ (R06613, EC 2.1.1.148). Catalysed by thymidylate synthase (FAD): F0344_08275, F0344_12305.
* 5,10-Methylenetetrahydrofolate => 5-Methyltetrahydrofolate. 5-Methyltetrahydrofolate + NAD+ <=> 5,10-Methylenetetrahydrofolate + NADH + H+ (R07168, EC 1.5.1.54). Catalysed by methylenetetrahydrofolate reductase (NADH): metF (F0344_27850).
* 5,10-Methenyltetrahydrofolate => Folinic acid. Folinic acid <=> 5,10-Methenyltetrahydrofolate + H2O (R02300, EC 2.1.2.10). Catalysed by glycine cleavage system T protein (aminomethyltransferase): gcvT.
* Folinic acid => 5,10-Methenyltetrahydrofolate. ATP + Folinic acid + H+ <=> ADP + Orthophosphate + 5,10-Methenyltetrahydrofolate (R02301, EC 6.3.3.2). Catalysed by 5-formyltetrahydrofolate cyclo-ligase: F0344_21400.
* 5,10-Methenyltetrahydrofolate => Tetrahydrofolate. 5'-Phosphoribosylglycinamide + 5,10-Methenyltetrahydrofolate + H2O <=> 5'-Phosphoribosyl-N-formylglycinamide + Tetrahydrofolate (R04326, EC 2.1.2.2). Catalysed by phosphoribosylglycinamide formyltransferase 1: F0344_13360.
* 10-Formyltetrahydrofolate => Tetrahydrofolate. 10-Formyltetrahydrofolate + H2O <=> Formate + Tetrahydrofolate (R00944, EC 3.5.1.10). Catalysed by formyltetrahydrofolate deformylase: purU (F0344_14750).
* 10-Formyltetrahydrofolate <=> Tetrahydrofolate. 10-Formyltetrahydrofolate + 5'-Phosphoribosylglycinamide <=> Tetrahydrofolate + 5'-Phosphoribosyl-N-formylglycinamide (R04325, EC 2.1.2.2). Catalysed by phosphoribosylglycinamide formyltransferase 1: F0344_13360.
* 10-Formyltetrahydrofolate <=> Tetrahydrofolate. 10-Formyltetrahydrofolate + 1-(5'-Phosphoribosyl)-5-amino-4-imidazolecarboxamide <=> Tetrahydrofolate + 1-(5'-Phosphoribosyl)-5-formamido-4-imidazolecarboxamide (R04560, EC 2.1.2.3). Catalysed by phosphoribosylaminoimidazolecarboxamide formyltransferase / IMP cyclohydrolase: purH (F0344_13355).
* L-Homocysteine => L-Methionine. S-Methyl-L-methionine + L-Homocysteine <=> 2 L-Methionine (R11063, EC 2.1.1.10). Catalysed by homocysteine S-methyltransferase: mmuM (F0344_06195).

Other genes on the map
* gcvP (F0344_31590): aminomethyl-transferring glycine dehydrogenase [K00281; EC 1.4.4.2]
* lpdA (F0344_27510): dihydrolipoyl dehydrogenase [K00382; EC 1.8.1.4]
* lpdA (F0344_33110): dihydrolipoyl dehydrogenase [K00382; EC 1.8.1.4]
* gcvH (F0344_09450): glycine cleavage system protein GcvH [K02437]

Modules complete in this genome
* Methionine degradation (M00035)
* Cysteine biosynthesis, homocysteine + serine => cysteine (M00338)
* Glycine cleavage system (M00621)
